Pathway: Lipoic acid metabolism - Candidatus Sumerlaea chitinivorans
KEGG pathway schv00785
Organism: Candidatus Sumerlaea chitinivorans (Prokaryotes > Bacteria > Bacteria incertae sedis > Sumerlaea)
Derived from the reference map by orthology, which does not show that the pathway is active here.
Class: Metabolism > Metabolism of cofactors and vitamins

Pyruvate oxidation, pyruvate => acetyl-CoA (module M00307, complete in this genome):
(1) Pyruvate + Thiamin diphosphate => 2-(alpha-Hydroxyethyl)thiamine diphosphate. Pyruvate + Thiamin diphosphate <=> 2-(alpha-Hydroxyethyl)thiamine diphosphate + CO2 (R00014, EC 1.2.4.1). Catalysed by pyruvate dehydrogenase E1 component: BRCON_1481.
(2) 2-(alpha-Hydroxyethyl)thiamine diphosphate + Enzyme N6-(lipoyl)lysine <=> [Dihydrolipoyllysine-residue acetyltransferase] S-acetyldihydrolipoyllysine + Thiamin diphosphate (R03270, EC 1.2.4.1). Catalysed by pyruvate dehydrogenase E1 component: BRCON_1481.
(3) [Dihydrolipoyllysine-residue acetyltransferase] S-acetyldihydrolipoyllysine => Acetyl-CoA + Enzyme N6-(dihydrolipoyl)lysine. Acetyl-CoA + Enzyme N6-(dihydrolipoyl)lysine <=> CoA + [Dihydrolipoyllysine-residue acetyltransferase] S-acetyldihydrolipoyllysine (R02569, EC 2.3.1.12). Catalysed by pyruvate dehydrogenase E2 component (dihydrolipoyllysine-residue acetyltransferase): BRCON_0716, BRCON_1480.
  Alternative to steps 1-3: Pyruvate => Acetyl-CoA. Pyruvate + CoA + NAD+ <=> Acetyl-CoA + CO2 + NADH + H+ (R00209, EC 1.2.1.104). Catalysed by pyruvate dehydrogenase E1 component: BRCON_1481; dihydrolipoyl dehydrogenase: BRCON_1963; pyruvate dehydrogenase E2 component (dihydrolipoyllysine-residue acetyltransferase): BRCON_0716, BRCON_1480. Alternatively: 2 Reduced ferredoxin + Acetyl-CoA + CO2 + 2 H+ <=> 2 Oxidized ferredoxin + Pyruvate + CoA (R01196, EC 1.2.7.1). Catalysed by pyruvate-ferredoxin/flavodoxin oxidoreductase: BRCON_0448. Alternatively: Pyruvate + CoA + Oxidized flavodoxin <=> Acetyl-CoA + CO2 + Reduced flavodoxin (R10866, EC 1.2.8.1). Catalysed by pyruvate-ferredoxin/flavodoxin oxidoreductase: BRCON_0448.
(4) Enzyme N6-(dihydrolipoyl)lysine <=> Enzyme N6-(lipoyl)lysine. Enzyme N6-(dihydrolipoyl)lysine + NAD+ <=> Enzyme N6-(lipoyl)lysine + NADH + H+ (R07618, EC 1.8.1.4). Catalysed by dihydrolipoyl dehydrogenase: BRCON_1963.

Lipoic acid biosynthesis, plants and bacteria, octanoyl-ACP => dihydrolipoyl-E2/H (module M00881, complete in this genome):
(1) Octanoyl-[acp] => [Lipoyl-carrier protein E2]-N6-octanoyl-L-lysine. Octanoyl-[acp] + Lipoyl-carrier protein E2 <=> [Lipoyl-carrier protein E2]-N6-octanoyl-L-lysine + Acyl-carrier protein (R12427, EC 2.3.1.181). Catalysed by lipoyl(octanoyl) transferase: BRCON_0717.
(2) [Lipoyl-carrier protein E2]-N6-octanoyl-L-lysine => Enzyme N6-(dihydrolipoyl)lysine. [Lipoyl-carrier protein E2]-N6-octanoyl-L-lysine + [Fe-S] cluster scaffold protein carrying a [4Fe-4S]2+ cluster + 2 S-Adenosyl-L-methionine + 2 Reduced [2Fe-2S] ferredoxin + 8 H+ <=> Enzyme N6-(dihydrolipoyl)lysine + [Fe-S] cluster scaffold protein + 2 Hydrogen sulfide + 4 Fe2+ + 2 L-Methionine + 2 5'-Deoxyadenosine + 2 Oxidized [2Fe-2S] ferredoxin (R12423, EC 2.8.1.8). Catalysed by lipoyl synthase: BRCON_0718.
(3) From the substrate of step 1: Octanoyl-[acp] => [Glycine cleavage system H]-N6-octanoyl-L-lysine. Octanoyl-[acp] + Glycine cleavage system H <=> [Glycine cleavage system H]-N6-octanoyl-L-lysine + Acyl-carrier protein (R12428, EC 2.3.1.181). Catalysed by lipoyl(octanoyl) transferase: BRCON_0717.
(4) [Glycine cleavage system H]-N6-octanoyl-L-lysine => Dihydrolipoylprotein. [Glycine cleavage system H]-N6-octanoyl-L-lysine + [Fe-S] cluster scaffold protein carrying a [4Fe-4S]2+ cluster + 2 S-Adenosyl-L-methionine + 2 Reduced [2Fe-2S] ferredoxin + 8 H+ <=> Dihydrolipoylprotein + [Fe-S] cluster scaffold protein + 2 Hydrogen sulfide + 4 Fe2+ + 2 L-Methionine + 2 5'-Deoxyadenosine + 2 Oxidized [2Fe-2S] ferredoxin (R12424, EC 2.8.1.8). Catalysed by lipoyl synthase: BRCON_0718.

Glycine cleavage system (module M00621, complete in this genome):
(1) Glycine + Lipoylprotein <=> [Protein]-S8-aminomethyldihydrolipoyllysine + CO2 (R03425, EC 1.4.4.2). Catalysed by glycine cleavage system P protein (glycine dehydrogenase) subunit 1: BRCON_0669; glycine cleavage system P protein (glycine dehydrogenase) subunit 2: BRCON_0670.
(2) [Protein]-S8-aminomethyldihydrolipoyllysine + Tetrahydrofolate <=> Dihydrolipoylprotein + 5,10-Methylenetetrahydrofolate + Ammonia (R04125, EC 2.1.2.10). Catalysed by glycine cleavage system T protein (aminomethyltransferase): BRCON_0667.
(3) Dihydrolipoylprotein <=> Lipoylprotein. Dihydrolipoylprotein + NAD+ <=> Lipoylprotein + NADH + H+ (R03815, EC 1.8.1.4). Catalysed by dihydrolipoyl dehydrogenase: BRCON_1963.
(4) From the substrate of step 2: Glycine + Tetrahydrofolate => Ammonia + 5,10-Methylenetetrahydrofolate. Glycine + Tetrahydrofolate + NAD+ <=> 5,10-Methylenetetrahydrofolate + Ammonia + CO2 + NADH + H+ (R01221, EC 1.4.1.27). Catalysed by glycine cleavage system P protein (glycine dehydrogenase) subunit 1: BRCON_0669; glycine cleavage system P protein (glycine dehydrogenase) subunit 2: BRCON_0670; dihydrolipoyl dehydrogenase: BRCON_1963; glycine cleavage system T protein (aminomethyltransferase): BRCON_0667; glycine cleavage system H protein: BRCON_0668.

Further reactions:
  2-Oxoglutarate + Thiamin diphosphate => 3-Carboxy-1-hydroxypropyl-ThPP. 2-Oxoglutarate + Thiamin diphosphate <=> 3-Carboxy-1-hydroxypropyl-ThPP + CO2 (R00621, EC 1.2.4.2). Catalysed by 2-oxoglutarate dehydrogenase E1 component: BRCON_2273.
  3-Carboxy-1-hydroxypropyl-ThPP + Enzyme N6-(lipoyl)lysine <=> [Dihydrolipoyllysine-residue succinyltransferase] S-succinyldihydrolipoyllysine + Thiamin diphosphate (R03316, EC 1.2.4.2). Catalysed by 2-oxoglutarate dehydrogenase E1 component: BRCON_2273.
  [Dihydrolipoyllysine-residue succinyltransferase] S-glutaryldihydrolipoyllysine => Enzyme N6-(dihydrolipoyl)lysine + Glutaryl-CoA. Glutaryl-CoA + Enzyme N6-(dihydrolipoyl)lysine <=> CoA + [Dihydrolipoyllysine-residue succinyltransferase] S-glutaryldihydrolipoyllysine (R02571, EC 2.3.1.61). Catalysed by 2-oxoglutarate dehydrogenase E2 component (dihydrolipoamide succinyltransferase): BRCON_2270.
  [Dihydrolipoyllysine-residue succinyltransferase] S-succinyldihydrolipoyllysine => Succinyl-CoA + Enzyme N6-(dihydrolipoyl)lysine. Succinyl-CoA + Enzyme N6-(dihydrolipoyl)lysine <=> CoA + [Dihydrolipoyllysine-residue succinyltransferase] S-succinyldihydrolipoyllysine (R02570, EC 2.3.1.61). Catalysed by 2-oxoglutarate dehydrogenase E2 component (dihydrolipoamide succinyltransferase): BRCON_2270.
  (R)-Lipoate => Lipoyl-AMP. ATP + (R)-Lipoate <=> Diphosphate + Lipoyl-AMP (R07770, EC 6.3.1.20). Catalysed by lipoate---protein ligase: BRCON_1482.
  Octanoic acid => [Lipoyl-carrier protein E2]-N6-octanoyl-L-lysine. ATP + Octanoic acid + Lipoyl-carrier protein E2 <=> [Lipoyl-carrier protein E2]-N6-octanoyl-L-lysine + AMP + Diphosphate (R12429, EC 6.3.1.20). Catalysed by lipoate---protein ligase: BRCON_1482.
  (R)-Lipoate => Lipoylprotein. ATP + (R)-Lipoate + Glycine cleavage system H <=> Lipoylprotein + AMP + Diphosphate (R12433, EC 6.3.1.20). Catalysed by lipoate---protein ligase: BRCON_1482.
  Dihydrolipoate => Dihydrolipoyl-AMP. ATP + Dihydrolipoate <=> Dihydrolipoyl-AMP + Diphosphate (R12434). Catalysed by lipoate---protein ligase: BRCON_1482.
  (R)-Lipoate => Enzyme N6-(lipoyl)lysine. ATP + (R)-Lipoate + Lipoyl-carrier protein E2 <=> Enzyme N6-(lipoyl)lysine + AMP + Diphosphate (R12449, EC 6.3.1.20). Catalysed by lipoate---protein ligase: BRCON_1482.

Modules complete in this genome:
  Glycine cleavage system (M00621)
  Pyruvate oxidation, pyruvate => acetyl-CoA (M00307)
  Lipoic acid biosynthesis, plants and bacteria, octanoyl-ACP => dihydrolipoyl-E2/H (M00881)
